# protein > synthesis > ribosomal protein > prokaryotic > non-organellar > 30S subunit;protein > synthesis > ribosomal protein > prokaryotic > unknown organellar > 30S subunit > S12;protein > synthesis > ribosomal protein

Organism: Chlamydomonas reinhardtii
Source: MapMan bin assignment (MapMan 3, JGI v5.5)

protein > synthesis > ribosomal protein > prokaryotic > non-organellar > 30S subunit;protein > synthesis > ribosomal protein > prokaryotic > unknown organellar > 30S subunit > S12;protein > synthesis > ribosomal protein > prokaryotic (1):
CHLRE_02g144400v5

Parent bin: protein > synthesis > ribosomal protein > prokaryotic > non-organellar > 30S subunit;protein > synthesis > ribosomal protein > prokaryotic > unknown organellar > 30S subunit > S12;protein > synthesis
Child terms with annotated genes: protein > synthesis > ribosomal protein > prokaryotic > non-organellar > 30S subunit;protein > synthesis > ribosomal protein > prokaryotic > unknown organellar > 30S subunit > S12;protein > synthesis > ribosomal protein > prokaryotic (1)
